Organism: Arabidopsis thaliana
Source: MapMan bin assignment (Mercator4 X4, Ensembl Plants 39)

Genes assigned to this bin (30):
ZML2 GATA5 CGA1 ZIM GATA26 GATA1 GATA3 ZML1 GATA20 GATA4 GATA12 GATA11 GATA7 GATA10 GNC GATA16 GATA27 GATA9 GATA29 GATA15 MNP GATA6 GATA19 GATA14 AT4G16141
GATA17 GATA2 BME3 GATA23 GATA13

MapMan bin: RNA biosynthesis > transcriptional activation > C2C2 superfamily > GATA transcription factor
Identifier: 15.7.1.3
Parent bin: RNA biosynthesis > transcriptional activation > C2C2 superfamily
